Organism: Micromonospora marina. Proteins placed by automatic annotation (unreviewed entries).

Sub-pathway: phenylpyruvate from prephenate
Step 1 of 1: prephenate dehydratase (EC 4.2.1.51). Genes: pheA (GA0070215_102324, A0A1C4V1A1)
  prephenate + H(+) = 3-phenylpyruvate + CO2 + H2O [RHEA:21648]

Pathway: L-phenylalanine biosynthesis (amino-acid biosynthesis) in Micromonospora marina.
